Arginine biosynthesis - Saimiri boliviensis boliviensis (Bolivian squirrel monkey)
KEGG pathway sbq00220
Organism: Saimiri boliviensis boliviensis (Bolivian squirrel monkey) (Eukaryotes > Animals > Mammals > Primates)
Genes are placed on KEGG's reference pathway by orthology. The organism may not use every step.
Class: Metabolism > Amino acid metabolism

Urea cycle (module M00029, complete in this genome)
(1) Ammonia => Carbamoyl phosphate. 2 ATP + Ammonia + CO2 + H2O <=> 2 ADP + Orthophosphate + Carbamoyl phosphate (R00149, EC 6.3.4.16). Catalysed by carbamoyl-phosphate synthase (ammonia): CPS1 (101050943).
(2) Carbamoyl phosphate + L-Ornithine => L-Citrulline. Carbamoyl phosphate + L-Ornithine <=> Orthophosphate + L-Citrulline (R01398, EC 2.1.3.3). Catalysed by ornithine carbamoyltransferase: OTC (101049550).
(3) L-Citrulline + L-Aspartate => N-(L-Arginino)succinate. ATP + L-Citrulline + L-Aspartate <=> AMP + Diphosphate + N-(L-Arginino)succinate (R01954, EC 6.3.4.5). Catalysed by argininosuccinate synthase: ASS1 (101052830).
(4) N-(L-Arginino)succinate => L-Arginine + Fumarate. N-(L-Arginino)succinate <=> Fumarate + L-Arginine (R01086, EC 4.3.2.1). Catalysed by argininosuccinate lyase: 101050662, 101050575, 101041721.
(5) L-Arginine => L-Ornithine + Urea. L-Arginine + H2O <=> L-Ornithine + Urea (R00551, EC 3.5.3.1). Catalysed by arginase: ARG2 (101033755), ARG1 (101038357).

Ornithine-ammonia cycle (module M00978, partly present)
(1) Ammonia => L-Glutamine. ATP + L-Glutamate + Ammonia <=> ADP + Orthophosphate + L-Glutamine (R00253, EC 6.3.1.2). Catalysed by glutamine synthetase: GLUL (101040323).
(2) L-Glutamine => Carbamoyl phosphate. 2 ATP + L-Glutamine + HCO3- + H2O <=> 2 ADP + Orthophosphate + L-Glutamate + Carbamoyl phosphate (R00575, EC 6.3.5.5). Catalysed by carbamoyl-phosphate synthase / aspartate carbamoyltransferase / dihydroorotase: CAD (101034080).
(3) Carbamoyl phosphate => L-Citrulline. Reaction R01398 (OTC), as in step 2 of module M00029.
(4) L-Citrulline => N-(L-Arginino)succinate. Reaction R01954 (ASS1), as in step 3 of module M00029.
(5) N-(L-Arginino)succinate => L-Arginine. Reaction R01086 (101050662, 101050575, 101041721), as in step 4 of module M00029.
(6) L-Arginine => CO2 + Ammonia. Reaction R13308. No gene is listed for this step.

Further reactions
* L-Glutamate => N-Acetyl-L-glutamate. Acetyl-CoA + L-Glutamate <=> CoA + N-Acetyl-L-glutamate (R00259, EC 2.3.1.1). Catalysed by N-acetylglutamate synthase: NAGS (101049265).
* N-Acetylornithine => L-Ornithine. N-Acetylornithine + H2O <=> Acetate + L-Ornithine (R00669, EC 3.5.1.14). Catalysed by aminoacylase: ACY1 (101027476).
* L-Glutamate <=> Ammonia. L-Glutamate + NAD+ + H2O <=> 2-Oxoglutarate + Ammonia + NADH + H+ (R00243, EC 1.4.1.3). Catalysed by glutamate dehydrogenase (NAD(P)+): 101033096, GLUD1 (101028944).
* L-Glutamate <=> Ammonia. L-Glutamate + NADP+ + H2O <=> 2-Oxoglutarate + Ammonia + NADPH + H+ (R00248, EC 1.4.1.3). Catalysed by glutamate dehydrogenase (NAD(P)+): 101033096, GLUD1.
* L-Arginine <=> L-Citrulline. 2 L-Arginine + 4 Oxygen + 3 NADPH + 3 H+ <=> 2 Nitric oxide + 2 L-Citrulline + 3 NADP+ + 4 H2O (R00557, EC 1.14.13.39). Catalysed by nitric-oxide synthase, brain: NOS1 (101034544); nitric-oxide synthase, inducible: NOS2 (101041016); nitric-oxide synthase, endothelial: NOS3 (101034220).
* L-Glutamine => Ammonia. L-Glutamine + H2O <=> L-Glutamate + Ammonia (R00256, EC 3.5.1.2, 6.3.5.5). Catalysed by glutaminase: GLS2 (101036154), GLS (101044145); carbamoyl-phosphate synthase / aspartate carbamoyltransferase / dihydroorotase: CAD.
* 2-Oxoglutarate => L-Glutamate. L-Alanine + 2-Oxoglutarate <=> Pyruvate + L-Glutamate (R00258, EC 2.6.1.2). Catalysed by alanine transaminase: GPT2 (101051222), GPT (101049559).
* 2-Oxoglutarate => L-Glutamate. L-Aspartate + 2-Oxoglutarate <=> Oxaloacetate + L-Glutamate (R00355, EC 2.6.1.1). Catalysed by aspartate aminotransferase, cytoplasmic: GOT1 (101048049), GOT1L1 (101028876); aspartate aminotransferase, mitochondrial: GOT2 (101040558).

Compounds on the reference map, across all species
CO2; Ammonia; L-Glutamate; 2-Oxoglutarate; L-Aspartate; L-Arginine; L-Glutamine; L-Ornithine; Urea; Fumarate; Carbamoyl phosphate; L-Citrulline; N-Acetylornithine; N-Acetyl-L-glutamate; Urea-1-carboxylate; N-Acetyl-L-glutamate 5-semialdehyde; N-(L-Arginino)succinate; N-Acetyl-L-glutamate 5-phosphate; N-Acetyl-L-citrulline; LysW-L-glutamate; LysW-L-glutamyl 5-phosphate; LysW-L-glutamate 5-semialdehyde; LysW-L-ornithine

Modules complete in this genome
* Urea cycle (M00029)
* Arginine biosynthesis, ornithine => arginine (M00844)

Related pathways
* Citrate cycle (TCA cycle); Pyrimidine metabolism; Alanine, aspartate and glutamate metabolism; Arginine and proline metabolism; D-Amino acid metabolism; Nitrogen metabolism
